Oxidative phosphorylation in Bermanella marisrubri

Class: Energy metabolism. Proteins placed by automatic annotation (unreviewed entries).

Member: cytochrome-c oxidase (EC 7.1.1.9). Genes: RED65_16136 (Q1N2M4), RED65_09949 (Q1N686)
  4 Fe(II)-[cytochrome c] + O2 + 8 H(+)(in) = 4 Fe(III)-[cytochrome c] + 2 H2O + 4 H(+)(out) [RHEA:11436]
Other members. Genes: RED65_09964 (Q1N683)
